# Secondary metabolism > betaines

Organism: Arabidopsis thaliana
Source: MapMan bin assignment (MapMan store resource 532)

Secondary metabolism > betaines > glycinebetaine biosynthesis (3):
AT4G29890 ALDH10A8 ALDH10A9

Identifier: 9.3
Parent bin: Secondary metabolism
Child terms with annotated genes: Secondary metabolism > betaines > glycinebetaine biosynthesis (3)
